Organism: Kerstersia gyiorum. Proteins placed by automatic annotation (unreviewed entries).

Other members. Genes: lspA (AAV32_04320, A0A171KTW3)

Pathway: lipoprotein biosynthesis (signal peptide cleavage) (protein modification) in Kerstersia gyiorum.
